Organism: Mycobacterium tuberculosis H37Rv, genome GCF_000195955.2 (Actinomycetota); 4 of 8 orthologous groups of one pathway present.

- dxs, Deoxyxylulose-5-phosphate synthase (COG1154; EC 2.2.1.7): Rv2682c (YP_177898.1, 638 aa), Rv3379c (NP_217896.1, 536 aa)
- pdxH, Pyridoxine/pyridoxamine 5'-phosphate oxidase (COG0259; EC 1.4.3.5): Rv2607 (NP_217123.1, 224 aa)
- SNZ1, Pyridoxal 5'-phosphate synthase subunit PdxS (COG0214; EC 4.3.3.6): Rv2606c (NP_217122.1, 299 aa)
- SNZ2, Pyridoxal 5'-phosphate synthase subunit PdxT (glutamine amidotransferase) (COG0311; EC 4.3.3.6): Rv2604c (NP_217120.1, 198 aa)
Not found in this genome: PdxB (COG1052), pdxA (COG1995), pdxJ (COG0854), pdxK (COG2240)

Pathway or system: Pyridoxal phosphate biosynthesis.
